Organism: Jatrophihabitans endophyticus. Proteins placed by automatic annotation (unreviewed entries).

Sub-pathway: L-homocysteine from S-adenosyl-L-homocysteine
Step 1 of 1: adenosylhomocysteinase (EC 3.13.2.1). Genes: ahcY (SAMN05443575_3988, A0A1M5TEH3)
  S-adenosyl-L-homocysteine + H2O = L-homocysteine + adenosine [RHEA:21708]

Pathway: L-homocysteine biosynthesis (amino-acid biosynthesis) in Jatrophihabitans endophyticus.
